Organism: Enterococcus sulfureus ATCC 49903. Proteins placed by automatic annotation (unreviewed entries).

Sub-pathway: 2-oxobutanoate from L-threonine
Step 1 of 1: threonine ammonia-lyase (EC 4.3.1.19). Genes: ilvA (I573_02059, S0KLV1)
  L-threonine = 2-oxobutanoate + NH4(+) [RHEA:22108]

Sub-pathway: L-isoleucine from 2-oxobutanoate
Step 1 of 4: acetolactate synthase (EC 2.2.1.6). Genes: I573_02061 (S0KM35), I573_02062 (S0L2P2)
  2 pyruvate + H(+) = (2S)-2-acetolactate + CO2 [RHEA:25249]
Step 2 of 4: ketol-acid reductoisomerase (NADP(+)) (EC 1.1.1.86); ketol-acid reductoisomerase [NAD(P)(+)] (EC 1.1.1.383). Genes: ilvC (I573_02060, S0NNA2)
  (2R)-2,3-dihydroxy-3-methylbutanoate + NADP(+) = (2S)-2-acetolactate + NADPH + H(+) [RHEA:22068]
  (2R,3R)-2,3-dihydroxy-3-methylpentanoate + NADP(+) = (S)-2-ethyl-2-hydroxy-3-oxobutanoate + NADPH + H(+) [RHEA:13493]
Step 3 of 4: dihydroxy-acid dehydratase (EC 4.2.1.9). Genes: ilvD (I573_02063, S0KXJ6)
  (2R)-2,3-dihydroxy-3-methylbutanoate = 3-methyl-2-oxobutanoate + H2O [RHEA:24809]
  (2R,3R)-2,3-dihydroxy-3-methylpentanoate = (S)-3-methyl-2-oxopentanoate + H2O [RHEA:27694]
Step 4 of 4: branched-chain-amino-acid transaminase (EC 2.6.1.42). Genes: I573_00161 (S0PA02)
  L-isoleucine + 2-oxoglutarate = (S)-3-methyl-2-oxopentanoate + L-glutamate [RHEA:24801]
  L-leucine + 2-oxoglutarate = 4-methyl-2-oxopentanoate + L-glutamate [RHEA:18321]
  L-valine + 2-oxoglutarate = 3-methyl-2-oxobutanoate + L-glutamate [RHEA:24813]

Pathway: L-isoleucine biosynthesis (amino-acid biosynthesis) in Enterococcus sulfureus ATCC 49903.
